4-aminobutanoate degradation in Zapornia atra

Class: Amino-acid degradation. Proteins placed by automatic annotation (unreviewed entries).

Member: succinate-semialdehyde dehydrogenase (NAD(+)) (EC 1.2.1.24); succinate-semialdehyde dehydrogenase [NAD(P)(+)] (EC 1.2.1.16). Genes: Aldh5a1 (ZAPATR_R06524, A0A7L3FAH0)
  succinate semialdehyde + NAD(+) + H2O = succinate + NADH + 2 H(+) [RHEA:13217]
